Organism: Desulfitobacterium dehalogenans ATCC 51507. Proteins placed by automatic annotation (unreviewed entries).

Sub-pathway: acetate and pyruvate from L-glutamate
Step 1 of 4: methylaspartate mutase (EC 5.4.99.1). Genes: glmE (Desde_3780, I4ADL4), glmS (Desde_3782, I4ADL6)
  (2S,3S)-3-methyl-L-aspartate = L-glutamate [RHEA:12857]
Step 2 of 4: methylaspartate ammonia-lyase (EC 4.3.1.2). Genes: Desde_3779 (I4ADL3)
  (2S,3S)-3-methyl-L-aspartate = mesaconate + NH4(+) [RHEA:12829]

Pathway: L-glutamate degradation via mesaconate pathway (amino-acid degradation) in Desulfitobacterium dehalogenans ATCC 51507.
